Organism: Dechloromonas denitrificans G6, genome GCF_020510645.1 (Betaproteobacteria); 6 of 11 orthologous groups of one pathway present.

- ThiC, 4-amino-2-methyl-5-hydroxymethylpyrimidine (HMP) synthase ThiC (COG0422; EC 4.1.99.17): KI615_RS20530 (WP_226471846.1, 638 aa)
  5-amino-1-(5-phospho-beta-D-ribosyl)imidazole + S-adenosyl-L-methionine = 4-amino-2-methyl-5-(phosphooxymethyl)pyrimidine + CO + 5'-deoxyadenosine + formate + L-methionine + 3 H(+)
- ThiD, Hydroxymethylpyrimidine/phosphomethylpyrimidine kinase (COG0351; EC 2.7.1.49;EC 2.7.4.7): KI615_RS20415 (WP_226417539.1, 289 aa)
  4-amino-5-hydroxymethyl-2-methylpyrimidine + ATP = 4-amino-2-methyl-5-(phosphooxymethyl)pyrimidine + ADP + H(+); 4-amino-2-methyl-5-(phosphooxymethyl)pyrimidine + ATP = 4-amino-2-methyl-5-(diphosphooxymethyl)pyrimidine + ADP
- ThiS, Sulfur carrier protein ThiS (COG2104): KI615_RS20015 (WP_226417463.1, 67 aa)
- ThiE, Thiamine monophosphate synthase (COG0352; EC 2.5.1.3): KI615_RS03045 (WP_226472222.1, 314 aa), KI615_RS20420 (WP_226471840.1, 210 aa)
  (1) 2-[(2R,5Z)-2-carboxy-4-methylthiazol-5(2H)-ylidene]ethyl phosphate + 4-amino-2-methyl-5-(diphosphooxymethyl)pyrimidine + 2 H(+) = thiamine phosphate + CO2 + diphosphate. (2) 2-(2-carboxy-4-methylthiazol-5-yl)ethyl phosphate + 4-amino-2-methyl-5-(diphosphooxymethyl)pyrimidine + 2 H(+) = thiamine phosphate + CO2 + diphosphate. (3) 4-methyl-5-(2-phosphooxyethyl)-thiazole + 4-amino-2-methyl-5-(diphosphooxymethyl)pyrimidine + H(+) = thiamine phosphate + diphosphate
- ThiG, Thiazole synthase ThiGH, ThiG subunit (COG2022; EC 2.8.1.10): KI615_RS20010 (WP_226417462.1, 260 aa)
  [ThiS sulfur-carrier protein]-C-terminal-Gly-aminoethanethioate + 2-iminoacetate + 1-deoxy-D-xylulose 5-phosphate = [ThiS sulfur-carrier protein]-C-terminal Gly-Gly + 2-[(2R,5Z)-2-carboxy-4-methylthiazol-5(2H)-ylidene]ethyl phosphate + 2 H2O + H(+)
- ThiL, Thiamine monophosphate kinase (COG0611; EC 2.7.4.16): KI615_RS02870 (WP_226472204.1, 322 aa)
  thiamine phosphate + ATP = thiamine diphosphate + ADP
Not found in this genome: ThiI (COG0301), ThiH (COG1060), ThiM (COG2145), ThiN (COG1564), ThiR (COG1992)

Pathway or system: Thiamine biosynthesis.
